# Carbohydrate metabolism > starch metabolism > granule initiation > initiation factor (MFP1)

Organism: Carica papaya
Source: MapMan bin assignment (PLAZA 5.0)

Genes assigned to this bin (1):
- Cpa.g.sc1188.1

Identifier: 3.2.1.4
Parent bin: Carbohydrate metabolism > starch metabolism > granule initiation
